Pathway: ABC transporters - Alcaligenes parafaecalis HL2
KEGG pathway apar02010
Organism: Alcaligenes parafaecalis HL2 (Prokaryotes > Bacteria > Betaproteobacteria > Burkholderiales)
Projected from a reference pathway through KEGG orthologs, so not all of it need apply to this organism.
Only part of this genome's gene assignments is listed here.
Class: Environmental Information Processing > Membrane transport

Interactions and regulation (reference wiring, genes placed by orthology):
  Orthophosphoric monoester is linked to phnC (relation type not given).
  sn-Glycerol 3-phosphate is linked to ugpB (relation type not given).

Genes:
  phnC (AB1Z35_09330): phosphonate transport system ATP-binding protein [K02041; EC 7.3.2.2]
  ugpB (AB1Z35_03530): sn-glycerol 3-phosphate transport system substrate-binding protein [K05813]
